Protein modification > tyrosine sulfation
Oryza sativa ssp. japonica, MapMan bin assignment (PLAZA 5.0)

Identifier: 18.6
Parent bin: Protein modification
Child terms with annotated genes: Protein modification > tyrosine sulfation > tyrosyl protein sulfotransferase (1)

Protein modification > tyrosine sulfation > tyrosyl protein sulfotransferase (1):
LOC9267276
